Phospholipid metabolism in Aurantiacibacter gangjinensis

Class: Lipid metabolism. Proteins placed by automatic annotation (unreviewed entries).

Member: acyl phosphate:glycerol-3-phosphate acyltransferase (EC 2.3.1.275). Genes: plsY (AAW01_03520, A0A0G9MQQ6)
  an acyl phosphate + sn-glycerol 3-phosphate = a 1-acyl-sn-glycero-3-phosphate + phosphate [RHEA:34075]
Member: phosphate acyltransferase (EC 2.3.1.274). Genes: plsX (AAW01_04280, A0A0G9MRM4)
  a fatty acyl-[ACP] + phosphate = an acyl phosphate + holo-[ACP] [RHEA:42292]
